# Sulfur metabolism - Microcystis sp. MC19
KEGG pathway miq00920
Organism: Microcystis sp. MC19 (Prokaryotes > Bacteria > Cyanobacteriota > Microcystis)
The steps and any description are KEGG's general ones. This genome's genes are matched to them by orthology.
Only part of this genome's gene assignments is listed here.
Class: Metabolism > Energy metabolism

[Reactions]
  Adenylyl sulfate => 3'-Phosphoadenylyl sulfate. ATP + Adenylyl sulfate <=> ADP + 3'-Phosphoadenylyl sulfate (R00509, EC 2.7.1.25). Catalysed by adenylylsulfate kinase: B5D77_03070.
  O-Acetyl-L-serine + Hydrogen sulfide => L-Cysteine. O-Acetyl-L-serine + Hydrogen sulfide <=> L-Cysteine + Acetate (R00897, EC 2.5.1.47). Catalysed by cysteine synthase: B5D77_12455.
  Thiosulfate => Sulfite. Thiosulfate + Cyanide ion <=> Sulfite + Thiocyanate (R01931, EC 2.8.1.1). Catalysed by thiosulfate/3-mercaptopyruvate sulfurtransferase: B5D77_12470.

[Other genes on the map]
  B5D77_03005: sulfate ABC transporter permease subunit CysT [K02046]
  B5D77_12485: sulfate-binding protein [K23163]

[Modules complete in this genome]
  Cysteine biosynthesis, serine => cysteine (M00021)
  Assimilatory sulfate reduction, sulfate => H2S (M00176)
